Organism: Zostera marina
Source: MapMan bin assignment (PLAZA 5.0)

Genes assigned to this bin (1):
- Zosma01g32870

MapMan bin: Protein homeostasis > autophagy > nucleation complexes > complex-II component VPS38/UVRAG
Identifier: 19.3.2.6
Parent bin: Protein homeostasis > autophagy > nucleation complexes
